Organism: Trifolium pratense
Source: MapMan bin assignment (PLAZA 5.0)

Genes assigned to this bin (1):
- TPR.G24832

MapMan bin: Cell cycle organisation > mitosis and meiosis > meiotic recombination > meiotic double strand break initiation > accessory protein (PRD2/MEI4)
Identifier: 13.3.5.2.3
Parent bin: Cell cycle organisation > mitosis and meiosis > meiotic recombination > meiotic double strand break initiation
